Pyrimidine catabolism in Bacillus megaterium NCT 2
Subsystem of AGORA2 Bacillus megaterium NCT 2, a genome-scale metabolic model of Bacillus megaterium NCT 2, version 2.01. It holds 14 reactions and 10 genes.

- cytosine + H2O + H+ -> Ammonium + uracil in the cytosol. Cytosine Deaminase (EC 3.5.4.1), encoded by OEA_RS23145.
- phosphate + Uridine <-> alpha-D-Ribose 1-phosphate + uracil in the cytosol. Pyrimidine-Nucleoside Phosphorylase (Uracil) (EC 2.4.2.2, 2.4.2.3), encoded by OEA_RS13495 or OEA_RS20135.
- cytosine + alpha-D-Ribose 1-phosphate <-> Cytidine + phosphate in the cytosol. pyrimidine nucleoside phosphorylase cytosine (EC 2.4.2.2), encoded by OEA_RS13495.
- Cytidine + H2O + H+ -> Ammonium + Uridine in the cytosol. Cytidine Deaminase (EC 3.5.4.5), encoded by OEA_RS05130 or OEA_RS13505.
- Deoxycytidine + H2O + H+ -> Deoxyuridine + Ammonium in the cytosol. Deoxycytidine Deaminase (EC 3.5.4.5), encoded by OEA_RS05130 or OEA_RS13505.
- 5,6-dihydrouracil + H2O -> N-carbamoyl-beta-alaninate + H+ in the cytosol. Dihydropyrimidinase (5, 6-Dihydrouracil) (EC 3.5.2.2), encoded by OEA_RS05755.
- N-carbamoyl-beta-alaninate + H2O + 2 H+ -> beta-alanine + CO2 + Ammonium in the cytosol. B-Ureidopropionase (EC 3.5.1.6), encoded by OEA_RS14475.
- 5,6-dihydrothymine + H2O -> 3-Ureidoisobutyrate + H+ in the cytosol. Dihydropyrimidinase (Dihydrothymine) (EC 3.5.2.2), encoded by OEA_RS05755.
- 3-Ureidoisobutyrate + H2O + 2 H+ -> D-3-Amino-isobutanoate + CO2 + Ammonium in the cytosol. Beta-Ureidopropionase (D-3-Amino-Isobutanoate Forming), encoded by OEA_RS14475.
- 5,6-dihydrothymine + NADP+ <-> H+ + NADPH + Thymine in the cytosol. Dihydrothymin Dehydrogenase (NADP) (EC 1.3.1.2), encoded by OEA_RS05750.
- 5,6-dihydrouracil + NADP+ -> H+ + NADPH + uracil in the cytosol. dihydrouracil dehydrogenase (NADP) irreversible, encoded by OEA_RS05750.
- 5-Methylcytosine + H2O + H+ -> Ammonium + Thymine in the cytosol. 5-Methylcytosine aminohydrolase (EC 3.5.4.1), encoded by OEA_RS23145.
- ATP + Deoxycytidine -> ADP + dCMP + H+ in the cytosol. ATP:Deoxycitidine 5-Phosphotransferase (EC 2.7.1.74), encoded by OEA_RS01320.
- dCMP + H2O + H+ <-> dUMP + Ammonium in the cytosol. DCMP Deaminase (EC 3.5.4.12), encoded by OEA_RS04995.

Genes: OEA_RS14475, OEA_RS23145, OEA_RS05130, OEA_RS13505, OEA_RS04995, OEA_RS05755, OEA_RS05750, OEA_RS13495, OEA_RS20135, OEA_RS01320